# RNA processing > messenger ribonucleoparticle (mRNP) export > mRNP remodeling > LOS4 helicase-regulatory factor (GLE1)

Organism: Asparagus officinalis
Source: MapMan bin assignment (PLAZA 5.0)

Genes assigned to this bin (1):
- evm.TU.AsparagusV1_01.3031.V1.1

Identifier: 16.10.3.2
Parent bin: RNA processing > messenger ribonucleoparticle (mRNP) export > mRNP remodeling
